A KEGG organism pathway
Organism: Candidatus Electrothrix aestuarii (Prokaryotes > Bacteria > Thermodesulfobacteriota > Electrothrix)
Derived from the reference map by orthology, which does not show that the pathway is active here.
Only part of this genome's gene assignments is listed here.

[Reaction sequence 1 (genes listed for only part of it)]
Step 1: Oxaloacetate + Acetyl-CoA <=> Citrate. Reaction R00351.
Step 2: Citrate <=> Isocitrate. Citrate <=> cis-Aconitate + H2O (R01325, EC 4.2.1.3). Catalysed by aconitate hydratase A / 2-methylisocitrate dehydratase: acnA (Q3M24_19885). Then: Isocitrate <=> cis-Aconitate + H2O (R01900, EC 4.2.1.3). Catalysed by aconitate hydratase A / 2-methylisocitrate dehydratase: acnA. Alternatively: Citrate <=> Isocitrate (R01324, EC 4.2.1.3). Catalysed by aconitate hydratase A / 2-methylisocitrate dehydratase: acnA.
Step 3: Isocitrate => 2-Oxoglutarate. Isocitrate + NADP+ <=> Oxalosuccinate + NADPH + H+ (R01899, EC 1.1.1.42). Catalysed by isocitrate dehydrogenase: Q3M24_04795. Then: Oxalosuccinate <=> 2-Oxoglutarate + CO2 (R00268, EC 1.1.1.42). Catalysed by isocitrate dehydrogenase: Q3M24_04795. Alternatively: Isocitrate + NADP+ <=> 2-Oxoglutarate + CO2 + NADPH + H+ (R00267, EC 1.1.1.42). Catalysed by isocitrate dehydrogenase: Q3M24_04795.

[Reaction sequence 2 (genes listed for only part of it)]
Step 1: Acetyl-CoA + Oxaloacetate <=> Citrate. Reaction R00351.
Step 2: Citrate <=> Isocitrate. Reaction R01325 (acnA), as in step 2 of reaction sequence 1. Then: Reaction R01900 (acnA), as in step 2 of reaction sequence 1. Alternatively: Reaction R01324 (acnA), as in step 2 of reaction sequence 1.
Step 3: Isocitrate => 2-Oxoglutarate. Reaction R01899 (Q3M24_04795), as in step 3 of reaction sequence 1. Then: Reaction R00268 (Q3M24_04795), as in step 3 of reaction sequence 1. Alternatively: Reaction R00267 (Q3M24_04795), as in step 3 of reaction sequence 1.
Step 4: 2-Oxoglutarate + Enzyme N6-(lipoyl)lysine => [Dihydrolipoyllysine-residue succinyltransferase] S-succinyldihydrolipoyllysine. Reaction R00621 then R03316 or R01700.
Step 5: [Dihydrolipoyllysine-residue succinyltransferase] S-succinyldihydrolipoyllysine <=> Succinyl-CoA + Enzyme N6-(dihydrolipoyl)lysine. Reaction R02570.
Step 6: Enzyme N6-(dihydrolipoyl)lysine <=> Enzyme N6-(lipoyl)lysine. Reaction R07618.
Step 7: Succinyl-CoA <=> Succinate. ATP + Succinate + CoA <=> ADP + Orthophosphate + Succinyl-CoA (R00405, EC 6.2.1.5). Catalysed by succinyl-CoA synthetase alpha subunit: sucD (Q3M24_13670); succinyl-CoA synthetase beta subunit: sucC (Q3M24_13665).
Step 8: Succinate <=> Fumarate. Reaction R02164.
Step 9: Fumarate <=> (S)-Malate. Reaction R01082.
Step 10: (S)-Malate <=> Oxaloacetate. (S)-Malate + NAD+ <=> Oxaloacetate + NADH + H+ (R00342, EC 1.1.1.37). Catalysed by malate dehydrogenase: mdh (Q3M24_00435), Q3M24_15955.

[Further reactions]
Pyruvate <=> Acetyl-CoA. 2 Reduced ferredoxin + Acetyl-CoA + CO2 + 2 H+ <=> 2 Oxidized ferredoxin + Pyruvate + CoA (R01196, EC 1.2.7.1). Catalysed by pyruvate-ferredoxin/flavodoxin oxidoreductase: nifJ (Q3M24_14415).
Pyruvate => Oxaloacetate. ATP + Pyruvate + HCO3- <=> ADP + Orthophosphate + Oxaloacetate (R00344, EC 6.4.1.1). Catalysed by pyruvate carboxylase subunit A: Q3M24_08005.

The pathway described above: Citrate cycle (TCA cycle) - Candidatus Electrothrix aestuarii
KEGG pathway eaj00020
Class: Metabolism > Carbohydrate metabolism

[Modules complete in this genome]
Citrate cycle, first carbon oxidation, oxaloacetate => 2-oxoglutarate (M00010)
Citrate cycle, second carbon oxidation, 2-oxoglutarate => oxaloacetate (M00011)
Gluconeogenesis, oxaloacetate => fructose-6P (M00003)
Pyruvate oxidation, pyruvate => acetyl-CoA (M00307)
